Organism: Lutimonas YSD2104, genome GCF_030503675.1 (Bacteroidota); 7 of 18 orthologous groups of one pathway present.

- GlpA, Glycerol-3-phosphate dehydrogenase (COG0578; EC 1.1.5.3): QZH61_RS01485 (WP_302044547.1, 550 aa)
- GpsA, Glycerol-3-phosphate dehydrogenase (COG0240; EC 1.1.1.94): QZH61_RS01480 (WP_302044546.1, 331 aa)
- HMG1, Hydroxymethylglutaryl-CoA reductase (COG1257; EC 1.1.1.34): QZH61_RS00250 (WP_302044321.1, 433 aa)
- ERG12, Mevalonate kinase (COG1577; EC 2.7.1.36): QZH61_RS01065 (WP_302044472.1, 308 aa), QZH61_RS01125 (WP_302044484.1, 303 aa)
- MVD1, Mevalonate pyrophosphate decarboxylase (COG3407; EC 4.1.1.33): QZH61_RS01070 (WP_302044473.1, 361 aa)
- Idi, Isopentenyldiphosphate isomerase (COG1443; EC 5.3.3.2): QZH61_RS09130 (WP_302045820.1, 171 aa)
- IspA, Geranylgeranyl pyrophosphate synthase (COG0142; EC 2.5.1.10): QZH61_RS13060 (WP_302043763.1, 325 aa), QZH61_RS14520 (WP_302044042.1, 321 aa)
Not found in this genome: DAK1 (COG2376), GldA (COG0371), PksG (COG3425), ERG8 (COG3890), LldD (COG1304), Dxr (COG0743), IspD (COG1211), IspE (COG1947), IspF (COG0245), IspG (COG0821), IspH (COG0761)

Pathway or system: Isoprenoid biosynthesis.
